A KEGG organism pathway
Organism: Burkholderia orbicola (Prokaryotes > Bacteria > Betaproteobacteria > Burkholderia)
Derived from the reference map by orthology, which does not show that the pathway is active here.

Reactions
- UDP-N-acetyl-alpha-D-glucosamine => UDP-N-acetyl-3-(1-carboxyvinyl)-D-glucosamine. Phosphoenolpyruvate + UDP-N-acetyl-alpha-D-glucosamine <=> UDP-N-acetyl-3-(1-carboxyvinyl)-D-glucosamine + Orthophosphate (R00660, EC 2.5.1.7). Catalysed by UDP-N-acetylglucosamine 1-carboxyvinyltransferase: Bcenmc03_0402, Bcenmc03_5962.
- UDP-N-acetyl-3-(1-carboxyvinyl)-D-glucosamine => UDP-N-acetylmuramate. UDP-N-acetylmuramate + NAD+ <=> UDP-N-acetyl-3-(1-carboxyvinyl)-D-glucosamine + NADH + H+ (R03191, EC 1.3.1.98). Catalysed by UDP-N-acetylmuramate dehydrogenase: Bcenmc03_2578.
- UDP-N-acetylmuramate => UDP-N-acetylmuramoyl-L-alanine. ATP + UDP-N-acetylmuramate + L-Alanine <=> ADP + Orthophosphate + UDP-N-acetylmuramoyl-L-alanine (R03193, EC 6.3.2.8). Catalysed by UDP-N-acetylmuramate--alanine ligase: Bcenmc03_0531.
- UDP-N-acetylmuramoyl-L-alanine => UDP-N-acetylmuramoyl-L-alanyl-D-glutamate. ATP + UDP-N-acetylmuramoyl-L-alanine + D-Glutamate <=> ADP + Orthophosphate + UDP-N-acetylmuramoyl-L-alanyl-D-glutamate (R02783, EC 6.3.2.9). Catalysed by UDP-N-acetylmuramoylalanine--D-glutamate ligase: Bcenmc03_0528.
- UDP-N-acetylmuramoyl-L-alanyl-gamma-D-glutamyl-L-lysine + D-Alanyl-D-alanine => UDPMurNAc(oyl-L-Ala-D-gamma-Glu-L-Lys-D-Ala-D-Ala). ATP + UDP-N-acetylmuramoyl-L-alanyl-gamma-D-glutamyl-L-lysine + D-Alanyl-D-alanine <=> ADP + Orthophosphate + UDPMurNAc(oyl-L-Ala-D-gamma-Glu-L-Lys-D-Ala-D-Ala) (R04573, EC 6.3.2.10). Catalysed by UDP-N-acetylmuramoyl-tripeptide--D-alanyl-D-alanine ligase: Bcenmc03_0526.
- UDPMurNAc(oyl-L-Ala-D-gamma-Glu-L-Lys-D-Ala-D-Ala) + di-trans,poly-cis-Undecaprenyl phosphate => MurAc(oyl-L-Ala-D-gamma-Glu-L-Lys-D-Ala-D-Ala)-diphospho-undecaprenol. UDPMurNAc(oyl-L-Ala-D-gamma-Glu-L-Lys-D-Ala-D-Ala) + di-trans,poly-cis-Undecaprenyl phosphate <=> UMP + MurAc(oyl-L-Ala-D-gamma-Glu-L-Lys-D-Ala-D-Ala)-diphospho-undecaprenol (R05629, EC 2.7.8.13). Catalysed by phospho-N-acetylmuramoyl-pentapeptide-transferase: Bcenmc03_0527.
- MurAc(oyl-L-Ala-D-gamma-Glu-L-Lys-D-Ala-D-Ala)-diphospho-undecaprenol => Undecaprenyl-diphospho-N-acetylmuramoyl-(N-acetylglucosamine)-L-alanyl-gamma-D-glutamyl-L-lysyl-D-alanyl-D-alanine. MurAc(oyl-L-Ala-D-gamma-Glu-L-Lys-D-Ala-D-Ala)-diphospho-undecaprenol + UDP-N-acetyl-alpha-D-glucosamine <=> Undecaprenyl-diphospho-N-acetylmuramoyl-(N-acetylglucosamine)-L-alanyl-gamma-D-glutamyl-L-lysyl-D-alanyl-D-alanine + UDP (R05662, EC 2.4.1.227). Catalysed by UDP-N-acetylglucosamine--N-acetylmuramyl-(pentapeptide) pyrophosphoryl-undecaprenol N-acetylglucosamine transferase: Bcenmc03_0530.
- UDP-N-acetylmuramoyl-L-alanyl-D-glutamate => UDP-N-acetylmuramoyl-L-alanyl-gamma-D-glutamyl-meso-2,6-diaminopimelate. ATP + UDP-N-acetylmuramoyl-L-alanyl-D-glutamate + meso-2,6-Diaminoheptanedioate <=> ADP + Orthophosphate + UDP-N-acetylmuramoyl-L-alanyl-gamma-D-glutamyl-meso-2,6-diaminopimelate (R02788, EC 6.3.2.13). Catalysed by UDP-N-acetylmuramoyl-L-alanyl-D-glutamate--2,6-diaminopimelate ligase: Bcenmc03_0525.
- UDP-N-acetylmuramoyl-L-alanyl-gamma-D-glutamyl-meso-2,6-diaminopimelate + D-Alanyl-D-alanine => UDP-N-acetylmuramoyl-L-alanyl-D-glutamyl-6-carboxy-L-lysyl-D-alanyl-D-alanine. ATP + UDP-N-acetylmuramoyl-L-alanyl-gamma-D-glutamyl-meso-2,6-diaminopimelate + D-Alanyl-D-alanine <=> ADP + Orthophosphate + UDP-N-acetylmuramoyl-L-alanyl-D-glutamyl-6-carboxy-L-lysyl-D-alanyl-D-alanine (R04617, EC 6.3.2.10). Catalysed by UDP-N-acetylmuramoyl-tripeptide--D-alanyl-D-alanine ligase: Bcenmc03_0526.
- UDP-N-acetylmuramoyl-L-alanyl-D-glutamyl-6-carboxy-L-lysyl-D-alanyl-D-alanine + di-trans,poly-cis-Undecaprenyl phosphate => Undecaprenyl-diphospho-N-acetylmuramoyl-L-alanyl-D-glutamyl-meso-2,6-diaminopimeloyl-D-alanyl-D-alanine. UDP-N-acetylmuramoyl-L-alanyl-D-glutamyl-6-carboxy-L-lysyl-D-alanyl-D-alanine + di-trans,poly-cis-Undecaprenyl phosphate <=> UMP + Undecaprenyl-diphospho-N-acetylmuramoyl-L-alanyl-D-glutamyl-meso-2,6-diaminopimeloyl-D-alanyl-D-alanine (R05630, EC 2.7.8.13). Catalysed by phospho-N-acetylmuramoyl-pentapeptide-transferase: Bcenmc03_0527.
- Undecaprenyl-diphospho-N-acetylmuramoyl-L-alanyl-D-glutamyl-meso-2,6-diaminopimeloyl-D-alanyl-D-alanine => Undecaprenyl-diphospho-N-acetylmuramoyl-(N-acetylglucosamine)-L-alanyl-D-glutamyl-meso-2,6-diaminopimeloyl-D-alanyl-D-alanine. Undecaprenyl-diphospho-N-acetylmuramoyl-L-alanyl-D-glutamyl-meso-2,6-diaminopimeloyl-D-alanyl-D-alanine + UDP-N-acetyl-alpha-D-glucosamine <=> Undecaprenyl-diphospho-N-acetylmuramoyl-(N-acetylglucosamine)-L-alanyl-D-glutamyl-meso-2,6-diaminopimeloyl-D-alanyl-D-alanine + UDP (R05032, EC 2.4.1.227). Catalysed by UDP-N-acetylglucosamine--N-acetylmuramyl-(pentapeptide) pyrophosphoryl-undecaprenol N-acetylglucosamine transferase: Bcenmc03_0530.
- UDP-N-acetyl-3-(1-carboxyvinyl)-D-glucosamine => UDP-N-acetylmuramate. UDP-N-acetylmuramate + NADP+ <=> UDP-N-acetyl-3-(1-carboxyvinyl)-D-glucosamine + NADPH + H+ (R03192, EC 1.3.1.98). Catalysed by UDP-N-acetylmuramate dehydrogenase: Bcenmc03_2578.
- D-Alanine <=> D-Alanyl-D-alanine. ATP + 2 D-Alanine <=> ADP + Orthophosphate + D-Alanyl-D-alanine (R01150, EC 6.3.2.4). Catalysed by D-alanine-D-alanine ligase: Bcenmc03_0532.
- trans,trans-Farnesyl diphosphate => di-trans,poly-cis-Undecaprenyl diphosphate. trans,trans-Farnesyl diphosphate + 8 Isopentenyl diphosphate <=> di-trans,poly-cis-Undecaprenyl diphosphate + 8 Diphosphate (R06447, EC 2.5.1.31). Catalysed by undecaprenyl diphosphate synthase: Bcenmc03_2035.
- di-trans,poly-cis-Undecaprenyl diphosphate => di-trans,poly-cis-Undecaprenyl phosphate. di-trans,poly-cis-Undecaprenyl diphosphate + H2O <=> di-trans,poly-cis-Undecaprenyl phosphate + Orthophosphate (R05627, EC 3.6.1.27). Catalysed by undecaprenyl-diphosphatase: Bcenmc03_0887, Bcenmc03_1301; undecaprenyl-diphosphatase: Bcenmc03_4524.

Other genes on the map
- Bcenmc03_0582: monofunctional biosynthetic peptidoglycan transglycosylase [K03814; EC 2.4.99.28]
- Bcenmc03_0366: penicillin-binding protein, 1A family [K05366; EC 2.4.99.28, 3.4.16.4]
- Bcenmc03_1972: penicillin-binding protein, 1A family [K05366; EC 2.4.99.28, 3.4.16.4]
- Bcenmc03_4831: penicillin-binding protein, 1A family [K05366; EC 2.4.99.28, 3.4.16.4]
- Bcenmc03_5014: Peptidoglycan glycosyltransferase [K05366; EC 2.4.99.28, 3.4.16.4]
- Bcenmc03_5993: Peptidoglycan glycosyltransferase [K05366; EC 2.4.99.28, 3.4.16.4]
- Bcenmc03_5148: penicillin-binding protein 1C [K05367; EC 2.4.99.28]
- Bcenmc03_5748: penicillin-binding protein 1C [K05367; EC 2.4.99.28]
- Bcenmc03_0529: cell division protein FtsW [K03588; EC 2.4.99.28]
- Bcenmc03_3130: rod shape-determining protein RodA [K05837; EC 2.4.99.28]
- Bcenmc03_3129: penicillin-binding protein 2 [K05515; EC 3.4.16.4]
- Bcenmc03_0524: Peptidoglycan glycosyltransferase [K03587; EC 3.4.16.4]
- Bcenmc03_3290: Peptidoglycan glycosyltransferase [K03587; EC 3.4.16.4]
- Bcenmc03_2903: Serine-type D-Ala-D-Ala carboxypeptidase [K07258; EC 3.4.16.4]
- Bcenmc03_2648: D-alanyl-D-alanine carboxypeptidase/D-alanyl-D-alanine-endopeptidase [K07259; EC 3.4.16.4, 3.4.21.-]

Name of this pathway: Peptidoglycan biosynthesis - Burkholderia orbicola
KEGG pathway bcm00550
Class: Metabolism > Glycan biosynthesis and metabolism
